7-cyano-7-deazaguanine biosynthesis in Allosphingosinicella flava

Class: Purine metabolism. Proteins placed by automatic annotation (unreviewed entries).

Member: 7-carboxy-7-deazaguanine synthase (EC 4.3.99.3). Genes: queE (IC614_05250, A0A7T2GLC8)
  6-carboxy-5,6,7,8-tetrahydropterin + H(+) = 7-carboxy-7-carbaguanine + NH4(+) [RHEA:27974]
Member: 7-cyano-7-deazaguanine synthase (EC 6.3.4.20). Genes: queC (IC614_05255, A0A7T2LNA4)
  7-carboxy-7-carbaguanine + NH4(+) + 2 ATP = 7-cyano-7-carbaguanine + 2 AMP + 2 diphosphate + 2 H(+) [RHEA:27982]
